Oxidoreductases: acting on paired donors, with incorporation or reduction of molecular oxygen. The oxygen incorporated need not be derived from O2 (EC 1.14) in the metabolic network seed_Seed227377_1 of Coxiella burnetii (strain RSA 493 / Nine Mile phase I)

- 2-Octaprenyl-3-methyl-6-methoxy-1,4-benzoquinone ,NADPH2:oxygen oxidoreductase (rxn04139): NADPH + 2-methoxy-5-methyl-6-all-trans-octaprenyl-1,4-benzoquinone + O2 => 3-demethylubiquinol-8 + NADP(+) + H2O [cytoplasm]. Genes: peg.73. EC 1.14.13.-
- R04987 (rxn03394): 2-all-trans-octaprenylphenol + NADPH + H(+) + O2 => 3-(all-trans-octaprenyl)benzene-1,2-diol + NADP(+) + H2O [cytoplasm]. Genes: peg.1937. EC 1.14.13.240
